A KEGG organism pathway
Organism: Solanum tuberosum (potato) (Eukaryotes > Plants > Eudicots > Nightshade family)
Derived from the reference map by orthology, which does not show that the pathway is active here.

## Reactions
* Cinnamoyl-CoA => p-Coumaroyl-CoA. Cinnamoyl-CoA + [Reduced NADPH---hemoprotein reductase] + Oxygen <=> p-Coumaroyl-CoA + [Oxidized NADPH---hemoprotein reductase] + H2O (R08815, EC 1.14.14.91). Catalysed by trans-cinnamate 4-monooxygenase: 102586761, 102605644.
* p-Coumaroyl-CoA => 4-Coumaroylshikimate. p-Coumaroyl-CoA + Shikimate <=> CoA + 4-Coumaroylshikimate (R02416, EC 2.3.1.133). Catalysed by shikimate O-hydroxycinnamoyltransferase: 102577662, 102589390, 102594495, 102588095, 102598447, 102600568, 102603923, 102595755, 102586710, 102584624, 102582878, 102578335, 107059122, 102585820, 102581009, 107058427, 107058432, 107059221, 102598379, 102581131, 107062704, 102578320, 107058429, 102596330, 107061074.
* 4-Coumaroylshikimate => 5-O-Caffeoylshikimic acid. 4-Coumaroylshikimate + [Reduced NADPH---hemoprotein reductase] + Oxygen <=> 5-O-Caffeoylshikimic acid + [Oxidized NADPH---hemoprotein reductase] + H2O (R06582, EC 1.14.14.96). Catalysed by 5-O-(4-coumaroyl)-D-quinate 3'-monooxygenase: 102578406, 102590105, STC3'H (102590870), 102590830, 102590484, 102586130, 102606401, 102578747.
* 5-O-Caffeoylshikimic acid => Caffeoyl-CoA. 5-O-Caffeoylshikimic acid + CoA <=> Caffeoyl-CoA + Shikimate (R07433, EC 2.3.1.133). Catalysed by shikimate O-hydroxycinnamoyltransferase: 102577662, 102589390, 102594495, 102588095, 102598447, 102600568, 102603923, 102595755, 102586710, 102584624, 102582878, 102578335, 107059122, 102585820, 102581009, 107058427, 107058432, 107059221, 102598379, 102581131, 107062704, 102578320, 107058429, 102596330, 107061074.
* Caffeoyl-CoA => Feruloyl-CoA. S-Adenosyl-L-methionine + Caffeoyl-CoA <=> S-Adenosyl-L-homocysteine + Feruloyl-CoA (R01942, EC 2.1.1.104). Catalysed by caffeoyl-CoA O-methyltransferase: 102586472, 102586332, 102595685, 102578946, AOMT3 (102599242), CCoAMT (102586657), 102585995, 102579925, 102592869.
* p-Coumaroyl-CoA => p-Coumaroyl quinic acid. p-Coumaroyl-CoA + Quinate <=> CoA + p-Coumaroyl quinic acid (R07432, EC 2.3.1.133). Catalysed by shikimate O-hydroxycinnamoyltransferase: 102577662, 102589390, 102594495, 102588095, 102598447, 102600568, 102603923, 102595755, 102586710, 102584624, 102582878, 102578335, 107059122, 102585820, 102581009, 107058427, 107058432, 107059221, 102598379, 102581131, 107062704, 102578320, 107058429, 102596330, 107061074.
* p-Coumaroyl quinic acid => Chlorogenate. p-Coumaroyl quinic acid + [Reduced NADPH---hemoprotein reductase] + Oxygen <=> Chlorogenate + [Oxidized NADPH---hemoprotein reductase] + H2O (R04342, EC 1.14.14.96). Catalysed by 5-O-(4-coumaroyl)-D-quinate 3'-monooxygenase: 102578406, 102590105, STC3'H, 102590830, 102590484, 102586130, 102606401, 102578747.
* Chlorogenate => Caffeoyl-CoA. Caffeoyl-CoA + Quinate <=> CoA + Chlorogenate (R01945, EC 2.3.1.133). Catalysed by shikimate O-hydroxycinnamoyltransferase: 102577662, 102589390, 102594495, 102588095, 102598447, 102600568, 102603923, 102595755, 102586710, 102584624, 102582878, 102578335, 107059122, 102585820, 102581009, 107058427, 107058432, 107059221, 102598379, 102581131, 107062704, 102578320, 107058429, 102596330, 107061074.

The pathway described above: Stilbenoid, diarylheptanoid and gingerol biosynthesis - Solanum tuberosum (potato)
KEGG pathway sot00945
Class: Metabolism > Biosynthesis of other secondary metabolites
